L-homocysteine biosynthesis in Xanthobacter versatilis

Class: Amino-acid biosynthesis. Proteins placed by automatic annotation (unreviewed entries).

Sub-pathway: L-homocysteine from S-adenosyl-L-homocysteine
Step 1 of 1: adenosylhomocysteinase (EC 3.13.2.1). Genes: ahcY (Xaut_0186, A7IBQ2)
  S-adenosyl-L-homocysteine + H2O = L-homocysteine + adenosine [RHEA:21708]
